Organism: Ruficoccus ZRK36, genome GCF_019603315.1 (Verrucomicrobiota); 7 of 11 orthologous groups of one pathway present.

- ThiC, 4-amino-2-methyl-5-hydroxymethylpyrimidine (HMP) synthase ThiC (COG0422; EC 4.1.99.17): K0V07_RS01545 (WP_220622775.1, 636 aa)
  5-amino-1-(5-phospho-beta-D-ribosyl)imidazole + S-adenosyl-L-methionine = 4-amino-2-methyl-5-(phosphooxymethyl)pyrimidine + CO + 5'-deoxyadenosine + formate + L-methionine + 3 H(+)
- ThiD, Hydroxymethylpyrimidine/phosphomethylpyrimidine kinase (COG0351; EC 2.7.1.49;EC 2.7.4.7): K0V07_RS08810 (WP_220621023.1, 265 aa)
  4-amino-5-hydroxymethyl-2-methylpyrimidine + ATP = 4-amino-2-methyl-5-(phosphooxymethyl)pyrimidine + ADP + H(+); 4-amino-2-methyl-5-(phosphooxymethyl)pyrimidine + ATP = 4-amino-2-methyl-5-(diphosphooxymethyl)pyrimidine + ADP
- ThiS, Sulfur carrier protein ThiS (COG2104): K0V07_RS11180 (WP_220621474.1, 70 aa)
- ThiE, Thiamine monophosphate synthase (COG0352; EC 2.5.1.3): K0V07_RS04860 (WP_220623414.1, 212 aa)
  (1) 2-[(2R,5Z)-2-carboxy-4-methylthiazol-5(2H)-ylidene]ethyl phosphate + 4-amino-2-methyl-5-(diphosphooxymethyl)pyrimidine + 2 H(+) = thiamine phosphate + CO2 + diphosphate. (2) 2-(2-carboxy-4-methylthiazol-5-yl)ethyl phosphate + 4-amino-2-methyl-5-(diphosphooxymethyl)pyrimidine + 2 H(+) = thiamine phosphate + CO2 + diphosphate. (3) 4-methyl-5-(2-phosphooxyethyl)-thiazole + 4-amino-2-methyl-5-(diphosphooxymethyl)pyrimidine + H(+) = thiamine phosphate + diphosphate
- ThiG, Thiazole synthase ThiGH, ThiG subunit (COG2022; EC 2.8.1.10): K0V07_RS11195 (WP_220621477.1, 265 aa)
  [ThiS sulfur-carrier protein]-C-terminal-Gly-aminoethanethioate + 2-iminoacetate + 1-deoxy-D-xylulose 5-phosphate = [ThiS sulfur-carrier protein]-C-terminal Gly-Gly + 2-[(2R,5Z)-2-carboxy-4-methylthiazol-5(2H)-ylidene]ethyl phosphate + 2 H2O + H(+)
- ThiH, 2-iminoacetate synthase ThiH (COG1060; EC 4.1.99.19): K0V07_RS11185 (WP_220621475.1, 402 aa)
  L-tyrosine + S-adenosyl-L-methionine + NADPH = 2-iminoacetate + 4-methylphenol + 5'-deoxyadenosine + L-methionine + NADP(+)
- ThiL, Thiamine monophosphate kinase (COG0611; EC 2.7.4.16): K0V07_RS07705 (WP_220623950.1, 312 aa)
  thiamine phosphate + ATP = thiamine diphosphate + ADP
Not found in this genome: ThiI (COG0301), ThiM (COG2145), ThiN (COG1564), ThiR (COG1992)

Pathway or system: Thiamine biosynthesis.
